One subsystem of Aliivibrio_sp__A10_bc56__testmultiplegenomes_RAST_fbamodel_SEED_model (TheMEMOLab/SalmonMicrobialGenomeAtlas_SMGA), a genome-scale metabolic model of Aliivibrio sp.: 17 reactions and 28 genes.
The model file names no subsystems; reactions are grouped by the subsystem or pathway that their identifiers have in BiGG, VMH, KEGG or MetaCyc, so a group may be only a fragment of its pathway.

1. ATP oxaloacetate carboxy lyase transphosphorylatingphosphoenolpyruvate forming, EC 4.1.1.49
   ATP + Oxaloacetate => ADP + CO2 + Phosphoenolpyruvate  (cytosol_0)
   Genes: Aliivibrio_sp._A10_bc56__testmultiplegenomes.RAST.CDS.976

2. ATP pyruvate 2 O phosphotransferase, EC 2.7.1.40
   ADP + Phosphoenolpyruvate + H+ => ATP + Pyruvate  (cytosol_0)
   Genes: Aliivibrio_sp._A10_bc56__testmultiplegenomes.RAST.CDS.748 or Aliivibrio_sp._A10_bc56__testmultiplegenomes.RAST.CDS.3272

3. pyruvate thiamin diphosphate acetaldehydetransferase decarboxylating, EC 1.2.4.1, 2.2.1.6, 4.1.1.1
   Pyruvate + TPP + H+ => CO2 + 2-Hydroxyethyl-ThPP  (cytosol_0)
   Genes: ((Aliivibrio_sp._A10_bc56__testmultiplegenomes.RAST.CDS.751 or Aliivibrio_sp._A10_bc56__testmultiplegenomes.RAST.CDS.1055) and (Aliivibrio_sp._A10_bc56__testmultiplegenomes.RAST.CDS.752 or Aliivibrio_sp._A10_bc56__testmultiplegenomes.RAST.CDS.1054)) or Aliivibrio_sp._A10_bc56__testmultiplegenomes.RAST.CDS.1469

4. 2-(alpha-Hydroxyethyl)thiamine diphosphate:lipoamide, EC 1.2.4.1
   Lipoamide + 2-Hydroxyethyl-ThPP => TPP + S-Acetyldihydrolipoamide  (cytosol_0)
   Genes: Aliivibrio_sp._A10_bc56__testmultiplegenomes.RAST.CDS.1469

5. acetyl-CoA:enzyme N6-(dihydrolipoyl)lysine S-acetyltransferase, EC 2.3.1.12
   CoA + S-Acetyldihydrolipoamide => Acetyl-CoA + Dihydrolipoamide  (cytosol_0)
   Genes: Aliivibrio_sp._A10_bc56__testmultiplegenomes.RAST.CDS.1470

6. 2 phospho D glycerate hydro lyase phosphoenolpyruvate forming, EC 4.2.1.11
   2-Phospho-D-glycerate <=> H2O + Phosphoenolpyruvate  (cytosol_0)
   Genes: Aliivibrio_sp._A10_bc56__testmultiplegenomes.RAST.CDS.546

7. D-Glyceraldehyde-3-phosphate:NAD+ oxidoreductase(phosphorylating), EC 1.2.1.12, 1.2.1.59
   NAD + Phosphate + Glyceraldehyde3-phosphate <=> NADH + H+ + 1,3-Bisphospho-D-glycerate  (cytosol_0)
   Genes: Aliivibrio_sp._A10_bc56__testmultiplegenomes.RAST.CDS.1999 or Aliivibrio_sp._A10_bc56__testmultiplegenomes.RAST.CDS.858

8. ATP:3-phospho-D-glycerate 1-phosphotransferase, EC 2.7.2.3
   ATP + 3-Phosphoglycerate <=> ADP + 1,3-Bisphospho-D-glycerate  (cytosol_0)
   Genes: Aliivibrio_sp._A10_bc56__testmultiplegenomes.RAST.CDS.613

9. beta-D-Glucose 6-phosphate ketol-isomerase, EC 5.3.1.9
   beta-D-Glucose 6-phosphate <=> D-fructose-6-phosphate  (cytosol_0)
   Genes: Aliivibrio_sp._A10_bc56__testmultiplegenomes.RAST.CDS.1359

10. D glyceraldehyde 3 phosphate aldose ketose isomerase, EC 5.3.1.1
   Glyceraldehyde3-phosphate <=> Glycerone-phosphate  (cytosol_0)
   Genes: Aliivibrio_sp._A10_bc56__testmultiplegenomes.RAST.CDS.1265

11. 2-Phospho-D-glycerate 2,3-phosphomutase, EC 5.4.2.1, 5.4.2.11, 5.4.2.12
   2-Phospho-D-glycerate <=> 3-Phosphoglycerate  (cytosol_0)
   Genes: Aliivibrio_sp._A10_bc56__testmultiplegenomes.RAST.CDS.1260

12. Ethanol:NAD+ oxidoreductase, EC 1.1.1.1, 1.1.1.71
   NAD + Ethanol <=> NADH + H+ + Acetaldehyde  (cytosol_0)
   Genes: Aliivibrio_sp._A10_bc56__testmultiplegenomes.RAST.CDS.4131 or Aliivibrio_sp._A10_bc56__testmultiplegenomes.RAST.CDS.4133 or Aliivibrio_sp._A10_bc56__testmultiplegenomes.RAST.CDS.2280 or Aliivibrio_sp._A10_bc56__testmultiplegenomes.RAST.CDS.2193 or Aliivibrio_sp._A10_bc56__testmultiplegenomes.RAST.CDS.2006

13. Acetaldehyde:NAD+ oxidoreductase, EC 1.2.1.3, 1.2.1.5
   H2O + NAD + Acetaldehyde => NADH + Acetate + 2 H+  (cytosol_0)
   Genes: Aliivibrio_sp._A10_bc56__testmultiplegenomes.RAST.CDS.170 or Aliivibrio_sp._A10_bc56__testmultiplegenomes.RAST.CDS.2190

14. Acetate:CoA ligase (AMP-forming), EC 6.2.1.1
   ATP + CoA + Acetate => PPi + AMP + Acetyl-CoA + H+  (cytosol_0)
   Genes: Aliivibrio_sp._A10_bc56__testmultiplegenomes.RAST.CDS.872

15. Acetaldehyde:NADP+ oxidoreductase, EC 1.2.1.3, 1.2.1.4, 1.2.1.5
   H2O + NADP + Acetaldehyde => NADPH + Acetate + 2 H+  (cytosol_0)
   Genes: Aliivibrio_sp._A10_bc56__testmultiplegenomes.RAST.CDS.1863 or Aliivibrio_sp._A10_bc56__testmultiplegenomes.RAST.CDS.1756

16. alpha-D-Glucose 1-phosphate 1,6-phosphomutase, EC 5.4.2.2, 5.4.2.5
   Glucose-1-phosphate <=> D-glucose-6-phosphate  (cytosol_0)
   Genes: Aliivibrio_sp._A10_bc56__testmultiplegenomes.RAST.CDS.1893

17. D glucose 1 epimerase, EC 5.1.3.3
   D-Glucose <=> beta-D-Glucose  (cytosol_0)
   Genes: Aliivibrio_sp._A10_bc56__testmultiplegenomes.RAST.CDS.3693

Genes: Aliivibrio_sp._A10_bc56__testmultiplegenomes.RAST.CDS.976, Aliivibrio_sp._A10_bc56__testmultiplegenomes.RAST.CDS.1469, Aliivibrio_sp._A10_bc56__testmultiplegenomes.RAST.CDS.748, Aliivibrio_sp._A10_bc56__testmultiplegenomes.RAST.CDS.3272, Aliivibrio_sp._A10_bc56__testmultiplegenomes.RAST.CDS.1999, Aliivibrio_sp._A10_bc56__testmultiplegenomes.RAST.CDS.858, Aliivibrio_sp._A10_bc56__testmultiplegenomes.RAST.CDS.170, Aliivibrio_sp._A10_bc56__testmultiplegenomes.RAST.CDS.2190, Aliivibrio_sp._A10_bc56__testmultiplegenomes.RAST.CDS.1359, Aliivibrio_sp._A10_bc56__testmultiplegenomes.RAST.CDS.1265, Aliivibrio_sp._A10_bc56__testmultiplegenomes.RAST.CDS.1470, Aliivibrio_sp._A10_bc56__testmultiplegenomes.RAST.CDS.613, Aliivibrio_sp._A10_bc56__testmultiplegenomes.RAST.CDS.1260, Aliivibrio_sp._A10_bc56__testmultiplegenomes.RAST.CDS.4131, Aliivibrio_sp._A10_bc56__testmultiplegenomes.RAST.CDS.4133, Aliivibrio_sp._A10_bc56__testmultiplegenomes.RAST.CDS.2280, Aliivibrio_sp._A10_bc56__testmultiplegenomes.RAST.CDS.2193, Aliivibrio_sp._A10_bc56__testmultiplegenomes.RAST.CDS.2006, Aliivibrio_sp._A10_bc56__testmultiplegenomes.RAST.CDS.751, Aliivibrio_sp._A10_bc56__testmultiplegenomes.RAST.CDS.1055, Aliivibrio_sp._A10_bc56__testmultiplegenomes.RAST.CDS.752, Aliivibrio_sp._A10_bc56__testmultiplegenomes.RAST.CDS.1054, Aliivibrio_sp._A10_bc56__testmultiplegenomes.RAST.CDS.546, Aliivibrio_sp._A10_bc56__testmultiplegenomes.RAST.CDS.872, Aliivibrio_sp._A10_bc56__testmultiplegenomes.RAST.CDS.1863, Aliivibrio_sp._A10_bc56__testmultiplegenomes.RAST.CDS.1756, Aliivibrio_sp._A10_bc56__testmultiplegenomes.RAST.CDS.1893, Aliivibrio_sp._A10_bc56__testmultiplegenomes.RAST.CDS.3693

Subsystem: Glycolysis / Gluconeogenesis